One subsystem of EMBL GEMs Alteribacillus bidgolensis P4B CCM 7963 CECT 7998 DSM 25260 IBRC M 10614 KCTC 13821, a genome-scale metabolic model of Alteribacillus bidgolensis P4B CCM 7963 CECT 7998 DSM 25260 IBRC M 10614 KCTC 13821: 9 reactions and 12 genes.
The model file names no subsystems; reactions are grouped by the subsystem or pathway that their identifiers have in BiGG, VMH, KEGG or MetaCyc, so a group may be only a fragment of its pathway.

1. Alanine racemase, EC 5.1.1.1
   L-Alanine ⇌ D-Alanine  (cytosol)
   Genes: WP_091584778.1

2. L-alanine transaminase, EC 2.6.1.2
   2-Oxoglutarate + L-Alanine ⇌ L-Glutamate + Pyruvate  (cytosol)
   Genes: WP_091581449.1 or WP_091586205.1 or WP_091587597.1

3. Aspartate transaminase, EC 2.6.1.1
   2-Oxoglutarate + L-Aspartate ⇌ L-Glutamate + Oxaloacetate  (cytosol)
   Genes: WP_091579738.1 or WP_091582395.1 or WP_091586205.1

4. L-asparaginase, EC 3.5.1.38
   L-Asparagine + H2O → L-Aspartate + Ammonium  (periplasm)
   Genes: WP_091587697.1

5. L-asparaginase, EC 3.5.1.38
   L-Asparagine + H2O → L-Aspartate + Ammonium  (cytosol)
   Genes: WP_091579585.1 or WP_091582309.1 or WP_091587697.1

6. Asparagine synthase (glutamine-hydrolysing), EC 6.3.5.4
   L-Aspartate + ATP + L-Glutamine + H2O → AMP + L-Asparagine + L-Glutamate + H+ + Diphosphate  (cytosol)
   Genes: WP_091579374.1

7. Asparagine synthetase, EC 6.3.1.1
   L-Aspartate + ATP + Ammonium → AMP + L-Asparagine + H+ + Diphosphate  (cytosol)
   Genes: WP_091587697.1

8. L-aspartate oxidase, EC 1.4.3.2
   L-Aspartate + H2O + O2 → Hydrogen peroxide + Ammonium + Oxaloacetate  (cytosol)
   Genes: WP_091583274.1

9. L-aspartase, EC 4.3.1.1
   L-Aspartate → Fumarate + Ammonium  (cytosol)
   Genes: WP_091587205.1

Subsystem: Alanine and Aspartate Metabolism